A KEGG organism pathway
Organism: Paenibacillus kyungheensis (Prokaryotes > Bacteria > Bacilli > Paenibacillus)
Projected from a reference pathway through KEGG orthologs, so not all of it need apply to this organism.
Only part of this genome's gene assignments is listed here.

Reactions
- L-Glutamate => L-Glutamyl 5-phosphate. ATP + L-Glutamate <=> ADP + L-Glutamyl 5-phosphate (R00239, EC 2.7.2.11). Catalysed by glutamate 5-kinase: proB (PQ456_13835).
- L-Glutamyl 5-phosphate => L-Glutamate 5-semialdehyde. L-Glutamate 5-semialdehyde + Orthophosphate + NADP+ <=> L-Glutamyl 5-phosphate + NADPH + H+ (R03313, EC 1.2.1.41). Catalysed by glutamate-5-semialdehyde dehydrogenase: PQ456_13840.

The pathway described above: Carbapenem biosynthesis - Paenibacillus kyungheensis
KEGG pathway pka00332
Class: Metabolism > Biosynthesis of other secondary metabolites
